MapMan bin: Amino acid metabolism > degradation > branched-chain amino acid > leucine > methylcrotonoyl-CoA carboxylase heterodimer > subunit beta
Species: Tripterygium wilfordii
Database: MapMan bin assignment (PLAZA 5.0)
Identifier: 4.2.7.5.1.2
Parent bin: Amino acid metabolism > degradation > branched-chain amino acid > leucine > methylcrotonoyl-CoA carboxylase heterodimer

Genes assigned to this bin (1):
- TWI31G1484
